Organism: Ceratophyllum demersum
Source: MapMan bin assignment (PLAZA 5.0)

Genes assigned to this bin (5):
CDE02G2731, CDE05G2981, CDE07G0502, CDE10G0643, CDE06G0173

MapMan bin: Cytoskeleton organisation > microfilament network > actin-membrane compartment interaction > NET-type actin-membrane nexus protein families > actin-binding protein (NET1)
Identifier: 20.2.5.1.1
Parent bin: Cytoskeleton organisation > microfilament network > actin-membrane compartment interaction > NET-type actin-membrane nexus protein families
